# Phf13
Organism: Mus musculus (translated from human by orthology)
Identifier: Q8K2W6
Protein name: PHD finger protein 13

Regulation collected from pathway and interaction resources:
- Ar (Androgen receptor) regulates transcription of Phf13 [HTRIdb; PMID 20610535]
- E2f1 (Transcription factor E2F1) regulates transcription of Phf13 [HOCOMOCO, PAZAR, DoRothEA confidence C; PMID 21310950]
- Esr2 (Estrogen receptor beta) regulates transcription of Phf13 [PAZAR; PMID 21235772]
- Smarca4 (SWI/SNF-related matrix-associated actin-dependent regulator of chromatin subfamily A member 4) regulates transcription of Phf13 [PAZAR; PMID 19505939]